Organism: Marinobacter maroccanus. Proteins placed by automatic annotation (unreviewed entries).

Sub-pathway: UMP from uracil
Step 1 of 1: uracil phosphoribosyltransferase (EC 2.4.2.9). Genes: upp (KEHDKFFH_01970, A0A2S5ZFG0)
  UMP + diphosphate = 5-phospho-alpha-D-ribose 1-diphosphate + uracil [RHEA:13017]

Pathway: UMP biosynthesis via salvage pathway (pyrimidine metabolism) in Marinobacter maroccanus.
